GDP-L-fucose biosynthesis via de novo pathway in Scytalopus superciliaris

Class: Nucleotide-sugar biosynthesis. Proteins placed by automatic annotation (unreviewed entries).

Sub-pathway: GDP-L-fucose from GDP-alpha-D-mannose
Step 1 of 2: GDP-mannose 4,6-dehydratase (EC 4.2.1.47). Genes: Gmds (SCYSUP_R13847, A0A7L1YR33)
  GDP-alpha-D-mannose = GDP-4-dehydro-alpha-D-rhamnose + H2O [RHEA:23820]
